MapMan bin: Nutrient uptake > iron uptake > regulation > IDF1 IRT1-ubiquitin ligase
Species: Arabidopsis thaliana
Database: MapMan bin assignment (Mercator4 X4, Ensembl Plants 39)
Identifier: 25.4.1.5
Parent bin: Nutrient uptake > iron uptake > regulation

Genes assigned to this bin (2):
- AT2G18670 (RING/U-box superfamily protein)
- AT4G30370 (RING/U-box superfamily protein)
